AGORA2 Bacillus velezensis AS433: Transport, extracellular (part 1 of 2)
Organism: Bacillus velezensis AS433
186 reactions and 160 genes.

reaction | equation | compartment | EC | gene rule | PMID
meso-2,6-Diaminoheptanedioate transport via proton symport, reversible | meso-2,6-Diaminoheptanedioate [extracellular space] + H+ [extracellular space] ⇌ meso-2,6-Diaminoheptanedioate [cytosol] + H+ [cytosol] | several | - | - | -
3-Hydroxyphenylacetate transport in via proton symport reversible | 3-Hydroxyphenylacetate [extracellular space] + H+ [extracellular space] ⇌ 3-Hydroxyphenylacetate [cytosol] + H+ [cytosol] | several | - | - | -
(3,4-dihydroxyphenyl)acetate transport in via proton symport reversible | (3,4-dihydroxyphenyl)acetate [extracellular space] + H+ [extracellular space] ⇌ (3,4-dihydroxyphenyl)acetate [cytosol] + H+ [cytosol] | several | - | - | -
Transport of 4-Aminobutyrate  via Proton Symport, Reversible | 4-Aminobutanoate [extracellular space] + H+ [extracellular space] ⇌ 4-Aminobutanoate [cytosol] + H+ [cytosol] | several | - | Bacillus_velezensis_AS433__.RAST.CDS.645 | -
Acetaldehyde Reversible Transport | Acetaldehyde [extracellular space] ⇌ Acetaldehyde [cytosol] | several | - | - | -
N-Acetyl-D-glucosamine transport via PEP:Pyr PTS | N-acetyl-D-glucosamine [extracellular space] + Phosphoenolpyruvate [cytosol] → N-acetyl-D-glucosamine 6-phosphate(2-) [cytosol] + Pyruvate [cytosol] | several | 2.7.1.69 | Bacillus_velezensis_AS433__.RAST.CDS.785 and unknown gene and Bacillus_velezensis_AS433__.RAST.CDS.785 and Bacillus_velezensis_AS433__.RAST.CDS.1467 | -
R acetoin diffusion | (R)-Acetoin [extracellular space] ⇌ (R)-Acetoin [cytosol] | several | - | - | -
acetate transporter | Acetate [extracellular space] ⇌ Acetate [cytosol] | several | - | - | -
Adenosylcobalamin transport via ABC system | Adenosylcobalamin [extracellular space] + ATP [cytosol] + H2O [cytosol] → Adenosylcobalamin [cytosol] + ADP [cytosol] + H+ [cytosol] + phosphate [cytosol] | several | - | Bacillus_velezensis_AS433__.RAST.CDS.3202 and Bacillus_velezensis_AS433__.RAST.CDS.3203 and unknown gene | -
2-oxoglutarate reversible transport via symport | 2-Oxoglutarate [extracellular space] + H+ [extracellular space] ⇌ 2-Oxoglutarate [cytosol] + H+ [cytosol] | several | - | Bacillus_velezensis_AS433__.RAST.CDS.764 or Bacillus_velezensis_AS433__.RAST.CDS.2004 | -
L-alanyl-L-aspartate transport via ABC system | L-alanyl-L-aspartate [extracellular space] + ATP [cytosol] + H2O [cytosol] → ADP [cytosol] + L-alanyl-L-aspartate [cytosol] + H+ [cytosol] + phosphate [cytosol] | several | - | (Bacillus_velezensis_AS433__.RAST.CDS.1153 or Bacillus_velezensis_AS433__.RAST.CDS.895 or Bacillus_velezensis_AS433__.RAST.CDS.1142 or Bacillus_velezensis_AS433__.RAST.CDS.1373) or (Bacillus_velezensis_AS433__.RAST.CDS.1367 or Bacillus_velezensis_AS433__.RAST.CDS.1151 or Bacillus_velezensis_AS433__.RAST.CDS.1145 or Bacillus_velezensis_AS433__.RAST.CDS.893) or (Bacillus_velezensis_AS433__.RAST.CDS.1152 or Bacillus_velezensis_AS433__.RAST.CDS.894 or Bacillus_velezensis_AS433__.RAST.CDS.1368 or Bacillus_velezensis_AS433__.RAST.CDS.1141) or Bacillus_velezensis_AS433__.RAST.CDS.1369 or (Bacillus_velezensis_AS433__.RAST.CDS.1143 or Bacillus_velezensis_AS433__.RAST.CDS.1149 or Bacillus_velezensis_AS433__.RAST.CDS.891) | -
L-alanyl-L-glutamine transport via ABC system | L-alanyl-L-glutamine [extracellular space] + ATP [cytosol] + H2O [cytosol] → ADP [cytosol] + L-alanyl-L-glutamine [cytosol] + H+ [cytosol] + phosphate [cytosol] | several | - | (Bacillus_velezensis_AS433__.RAST.CDS.1373 or Bacillus_velezensis_AS433__.RAST.CDS.1142 or Bacillus_velezensis_AS433__.RAST.CDS.895 or Bacillus_velezensis_AS433__.RAST.CDS.1153) or (Bacillus_velezensis_AS433__.RAST.CDS.1367 or Bacillus_velezensis_AS433__.RAST.CDS.1151 or Bacillus_velezensis_AS433__.RAST.CDS.893 or Bacillus_velezensis_AS433__.RAST.CDS.1145) or (Bacillus_velezensis_AS433__.RAST.CDS.1368 or Bacillus_velezensis_AS433__.RAST.CDS.1141 or Bacillus_velezensis_AS433__.RAST.CDS.1152 or Bacillus_velezensis_AS433__.RAST.CDS.894) or Bacillus_velezensis_AS433__.RAST.CDS.1369 or (Bacillus_velezensis_AS433__.RAST.CDS.891 or Bacillus_velezensis_AS433__.RAST.CDS.1143 or Bacillus_velezensis_AS433__.RAST.CDS.1149) | -
L-alanyl-L-glutamate transport via ABC system | L-alanyl-L-glutamate [extracellular space] + ATP [cytosol] + H2O [cytosol] → ADP [cytosol] + L-alanyl-L-glutamate [cytosol] + H+ [cytosol] + phosphate [cytosol] | several | - | (Bacillus_velezensis_AS433__.RAST.CDS.895 or Bacillus_velezensis_AS433__.RAST.CDS.1142 or Bacillus_velezensis_AS433__.RAST.CDS.1373 or Bacillus_velezensis_AS433__.RAST.CDS.1153) or (Bacillus_velezensis_AS433__.RAST.CDS.893 or Bacillus_velezensis_AS433__.RAST.CDS.1145 or Bacillus_velezensis_AS433__.RAST.CDS.1151 or Bacillus_velezensis_AS433__.RAST.CDS.1367) or (Bacillus_velezensis_AS433__.RAST.CDS.894 or Bacillus_velezensis_AS433__.RAST.CDS.1152 or Bacillus_velezensis_AS433__.RAST.CDS.1141 or Bacillus_velezensis_AS433__.RAST.CDS.1368) or Bacillus_velezensis_AS433__.RAST.CDS.1369 or (Bacillus_velezensis_AS433__.RAST.CDS.1143 or Bacillus_velezensis_AS433__.RAST.CDS.1149 or Bacillus_velezensis_AS433__.RAST.CDS.891) | -
L-alanylglycine transport via ABC system | L-alanylglycine [extracellular space] + ATP [cytosol] + H2O [cytosol] → ADP [cytosol] + L-alanylglycine [cytosol] + H+ [cytosol] + phosphate [cytosol] | several | - | (Bacillus_velezensis_AS433__.RAST.CDS.1142 or Bacillus_velezensis_AS433__.RAST.CDS.1373 or Bacillus_velezensis_AS433__.RAST.CDS.895 or Bacillus_velezensis_AS433__.RAST.CDS.1153) or (Bacillus_velezensis_AS433__.RAST.CDS.1367 or Bacillus_velezensis_AS433__.RAST.CDS.1151 or Bacillus_velezensis_AS433__.RAST.CDS.893 or Bacillus_velezensis_AS433__.RAST.CDS.1145) or (Bacillus_velezensis_AS433__.RAST.CDS.1368 or Bacillus_velezensis_AS433__.RAST.CDS.1141 or Bacillus_velezensis_AS433__.RAST.CDS.1152 or Bacillus_velezensis_AS433__.RAST.CDS.894) or Bacillus_velezensis_AS433__.RAST.CDS.1369 or (Bacillus_velezensis_AS433__.RAST.CDS.1143 or Bacillus_velezensis_AS433__.RAST.CDS.1149 or Bacillus_velezensis_AS433__.RAST.CDS.891) | -
L-alanyl-L-histidine transport via ABC system | L-alanyl-L-histidine [extracellular space] + ATP [cytosol] + H2O [cytosol] → ADP [cytosol] + L-alanyl-L-histidine [cytosol] + H+ [cytosol] + phosphate [cytosol] | several | - | (Bacillus_velezensis_AS433__.RAST.CDS.895 or Bacillus_velezensis_AS433__.RAST.CDS.1373 or Bacillus_velezensis_AS433__.RAST.CDS.1142 or Bacillus_velezensis_AS433__.RAST.CDS.1153) or (Bacillus_velezensis_AS433__.RAST.CDS.1151 or Bacillus_velezensis_AS433__.RAST.CDS.893 or Bacillus_velezensis_AS433__.RAST.CDS.1145 or Bacillus_velezensis_AS433__.RAST.CDS.1367) or (Bacillus_velezensis_AS433__.RAST.CDS.1152 or Bacillus_velezensis_AS433__.RAST.CDS.894 or Bacillus_velezensis_AS433__.RAST.CDS.1368 or Bacillus_velezensis_AS433__.RAST.CDS.1141) or Bacillus_velezensis_AS433__.RAST.CDS.1369 or (Bacillus_velezensis_AS433__.RAST.CDS.891 or Bacillus_velezensis_AS433__.RAST.CDS.1149 or Bacillus_velezensis_AS433__.RAST.CDS.1143) | -
L-alanyl-L-leucine transport via ABC system | L-alanyl-L-leucine [extracellular space] + ATP [cytosol] + H2O [cytosol] → ADP [cytosol] + L-alanyl-L-leucine [cytosol] + H+ [cytosol] + phosphate [cytosol] | several | - | (Bacillus_velezensis_AS433__.RAST.CDS.1153 or Bacillus_velezensis_AS433__.RAST.CDS.1373 or Bacillus_velezensis_AS433__.RAST.CDS.1142 or Bacillus_velezensis_AS433__.RAST.CDS.895) or (Bacillus_velezensis_AS433__.RAST.CDS.1367 or Bacillus_velezensis_AS433__.RAST.CDS.1145 or Bacillus_velezensis_AS433__.RAST.CDS.893 or Bacillus_velezensis_AS433__.RAST.CDS.1151) or (Bacillus_velezensis_AS433__.RAST.CDS.1141 or Bacillus_velezensis_AS433__.RAST.CDS.1368 or Bacillus_velezensis_AS433__.RAST.CDS.894 or Bacillus_velezensis_AS433__.RAST.CDS.1152) or Bacillus_velezensis_AS433__.RAST.CDS.1369 or (Bacillus_velezensis_AS433__.RAST.CDS.1149 or Bacillus_velezensis_AS433__.RAST.CDS.1143 or Bacillus_velezensis_AS433__.RAST.CDS.891) | -
L-alanyl-L-threonine transport via ABC system | L-alanyl-L-threonine [extracellular space] + ATP [cytosol] + H2O [cytosol] → ADP [cytosol] + L-alanyl-L-threonine [cytosol] + H+ [cytosol] + phosphate [cytosol] | several | - | (Bacillus_velezensis_AS433__.RAST.CDS.1142 or Bacillus_velezensis_AS433__.RAST.CDS.1373 or Bacillus_velezensis_AS433__.RAST.CDS.895 or Bacillus_velezensis_AS433__.RAST.CDS.1153) or (Bacillus_velezensis_AS433__.RAST.CDS.1367 or Bacillus_velezensis_AS433__.RAST.CDS.1151 or Bacillus_velezensis_AS433__.RAST.CDS.1145 or Bacillus_velezensis_AS433__.RAST.CDS.893) or (Bacillus_velezensis_AS433__.RAST.CDS.1152 or Bacillus_velezensis_AS433__.RAST.CDS.894 or Bacillus_velezensis_AS433__.RAST.CDS.1368 or Bacillus_velezensis_AS433__.RAST.CDS.1141) or Bacillus_velezensis_AS433__.RAST.CDS.1369 or (Bacillus_velezensis_AS433__.RAST.CDS.891 or Bacillus_velezensis_AS433__.RAST.CDS.1143 or Bacillus_velezensis_AS433__.RAST.CDS.1149) | -
L-Alanine Reversible Transport via Proton Symport | L-alanine [extracellular space] + H+ [extracellular space] ⇌ L-alanine [cytosol] + H+ [cytosol] | several | - | - | -
Allatoin transport in via proton symport | Allantoin [extracellular space] + H+ [extracellular space] ⇌ Allantoin [cytosol] + H+ [cytosol] | several | - | Bacillus_velezensis_AS433__.RAST.CDS.3564 | -
arbutin transport via PEP:Pyr PTS | Arbutin [extracellular space] + Phosphoenolpyruvate [cytosol] → Arbutin 6-phosphate [cytosol] + Pyruvate [cytosol] | several | - | Bacillus_velezensis_AS433__.RAST.CDS.1467 and unknown gene and Bacillus_velezensis_AS433__.RAST.CDS.3859 and Bacillus_velezensis_AS433__.RAST.CDS.3859 and Bacillus_velezensis_AS433__.RAST.CDS.3859 | -
L-arabinose transport via ABC system | L-arabinose [extracellular space] + ATP [cytosol] + H2O [cytosol] → ADP [cytosol] + L-arabinose [cytosol] + H+ [cytosol] + phosphate [cytosol] | several | 3.6.3.17 | (Bacillus_velezensis_AS433__.RAST.CDS.2909 and Bacillus_velezensis_AS433__.RAST.CDS.2908 and Bacillus_velezensis_AS433__.RAST.CDS.2907) or (Bacillus_velezensis_AS433__.RAST.CDS.3131 or Bacillus_velezensis_AS433__.RAST.CDS.3817) or (Bacillus_velezensis_AS433__.RAST.CDS.2758 and Bacillus_velezensis_AS433__.RAST.CDS.2757 and unknown gene) | -
L-arabinose transport via proton symport | L-arabinose [extracellular space] + H+ [extracellular space] ⇌ L-arabinose [cytosol] + H+ [cytosol] | several | - | Bacillus_velezensis_AS433__.RAST.CDS.3308 | -
L arginine transport in via proton symport | L-arginine [extracellular space] + H+ [extracellular space] → L-arginine [cytosol] + H+ [cytosol] | several | - | Bacillus_velezensis_AS433__.RAST.CDS.3947 or Bacillus_velezensis_AS433__.RAST.CDS.3705 | -
Y+Lat2 Utilized Transport | L-arginine [extracellular space] + Ornithine [cytosol] ⇌ L-arginine [cytosol] + Ornithine [extracellular space] | several | - | Bacillus_velezensis_AS433__.RAST.CDS.3217 | -
arsenobetaine transport in via ABC system | Arsenobetaine [extracellular space] + ATP [cytosol] + H2O [cytosol] → ADP [cytosol] + Arsenobetaine [cytosol] + H+ [cytosol] + phosphate [cytosol] | several | - | unknown gene and Bacillus_velezensis_AS433__.RAST.CDS.284 and Bacillus_velezensis_AS433__.RAST.CDS.285 | -
arsenobetaine transport in via proton symport | Arsenobetaine [extracellular space] + H+ [extracellular space] ⇌ Arsenobetaine [cytosol] + H+ [cytosol] | several | - | Bacillus_velezensis_AS433__.RAST.CDS.2904 | -
L-asparagine reversible transport via proton symport | L-asparagine [extracellular space] + H+ [extracellular space] ⇌ L-asparagine [cytosol] + H+ [cytosol] | several | - | - | -
arsenite transport via diffusion | arsenite [extracellular space] ⇌ arsenite [cytosol] | several | - | Bacillus_velezensis_AS433__.RAST.CDS.3520 or Bacillus_velezensis_AS433__.RAST.CDS.3796 | -
Arsenate transport via permease | arsenate [extracellular space] ⇌ arsenate [cytosol] | several | - | Bacillus_velezensis_AS433__.RAST.CDS.3520 or Bacillus_velezensis_AS433__.RAST.CDS.3796 | -
Aspartate transport via proton symport (2 H) irreversible | L-aspartate [extracellular space] + 2 H+ [extracellular space] → L-aspartate [cytosol] + 2 H+ [cytosol] | several | - | Bacillus_velezensis_AS433__.RAST.CDS.447 | -
L-aspartate reversible transport via proton symport | L-aspartate [extracellular space] + H+ [extracellular space] ⇌ L-aspartate [cytosol] + H+ [cytosol] | several | - | (Bacillus_velezensis_AS433__.RAST.CDS.232 and unknown gene) or Bacillus_velezensis_AS433__.RAST.CDS.1040 | -
Transport of (R)-3-hydroxybutanoate [extraorganism-cytosol](passive) | (R)-3-hydroxybutyrate [extracellular space] ⇌ (R)-3-hydroxybutyrate [cytosol] | several | - | Bacillus_velezensis_AS433__.RAST.CDS.1952 | -
Biotin transport via ABC system | ATP [cytosol] + Biotin [extracellular space] + H2O [cytosol] → ADP [cytosol] + Biotin [cytosol] + H+ [cytosol] + phosphate [cytosol] | several | - | Bacillus_velezensis_AS433__.RAST.CDS.3077 or Bacillus_velezensis_AS433__.RAST.CDS.1054 | -
butanesulfonate transport via ABC system | ATP [cytosol] + butanesulfonate [extracellular space] + H2O [cytosol] → ADP [cytosol] + butanesulfonate [cytosol] + H+ [cytosol] + phosphate [cytosol] | several | - | Bacillus_velezensis_AS433__.RAST.CDS.899 and Bacillus_velezensis_AS433__.RAST.CDS.900 and Bacillus_velezensis_AS433__.RAST.CDS.898 | -
Benzamide transport via proton symport | Benzamide [extracellular space] + H+ [extracellular space] ⇌ Benzamide [cytosol] + H+ [cytosol] | several | - | - | -
beta-glucuronidase reaction product export Benzoate | benzoate [cytosol] → benzoate [extracellular space] | several | - | - | -
Calcium transport via proton antiport, irreversible | calcium(2+) [extracellular space] + H+ [cytosol] → calcium(2+) [cytosol] + H+ [extracellular space] | several | - | Bacillus_velezensis_AS433__.RAST.CDS.810 | -
Cob(1)alamin transport via ABC system | ATP [cytosol] + Cob(I)alamin [extracellular space] + H2O [cytosol] → ADP [cytosol] + Cob(I)alamin [cytosol] + H+ [cytosol] + phosphate [cytosol] | several | 3.6.3.33 | unknown genes and Bacillus_velezensis_AS433__.RAST.CDS.3202 and Bacillus_velezensis_AS433__.RAST.CDS.3203 | -
Cob(II)alamin transport via ABC system | ATP [cytosol] + Cob(II)alamin [extracellular space] + H2O [cytosol] → ADP [cytosol] + Cob(II)alamin [cytosol] + H+ [cytosol] + phosphate [cytosol] | several | - | unknown gene and Bacillus_velezensis_AS433__.RAST.CDS.3202 and Bacillus_velezensis_AS433__.RAST.CDS.3203 | -
cadmium transport out via ABC system | ATP [cytosol] + Cadmium [cytosol] + H2O [cytosol] → ADP [cytosol] + Cadmium [extracellular space] + H+ [cytosol] + phosphate [cytosol] | several | 3.6.3.3, 3.6.3.46 | Bacillus_velezensis_AS433__.RAST.CDS.1460 or Bacillus_velezensis_AS433__.RAST.CDS.3239 or Bacillus_velezensis_AS433__.RAST.CDS.3240 | -
cadmium transport out via antiport, reversible | Cadmium [cytosol] + H+ [extracellular space] + potassium [extracellular space] ⇌ Cadmium [extracellular space] + H+ [cytosol] + potassium [cytosol] | several | - | Bacillus_velezensis_AS433__.RAST.CDS.534 | -
potassium transport via uniport reversible (facilitated diffusion) | potassium [extracellular space] ⇌ potassium [cytosol] | several | - | - | -
potassium proton antiporter irreversible | H+ [extracellular space] + potassium [cytosol] → H+ [cytosol] + potassium [extracellular space] | several | - | Bacillus_velezensis_AS433__.RAST.CDS.1421 or Bacillus_velezensis_AS433__.RAST.CDS.535 or (Bacillus_velezensis_AS433__.RAST.CDS.1526 or Bacillus_velezensis_AS433__.RAST.CDS.2979) | -
Zinc transport out via antiport | H+ [extracellular space] + potassium [extracellular space] + Zinc [cytosol] ⇌ H+ [cytosol] + potassium [cytosol] + Zinc [extracellular space] | several | - | Bacillus_velezensis_AS433__.RAST.CDS.534 | -
zinc transport via ABC system | ATP [cytosol] + H2O [cytosol] + Zinc [extracellular space] → ADP [cytosol] + H+ [cytosol] + phosphate [cytosol] + Zinc [cytosol] | several | 3.6.3.5 | Bacillus_velezensis_AS433__.RAST.CDS.271 and unknown gene and Bacillus_velezensis_AS433__.RAST.CDS.273 | -
cellobiose transport via PEPPyr PTS | cellobiose [extracellular space] + Phosphoenolpyruvate [cytosol] → 6-Phospho-beta-D-glucosyl-(1,4)-D-glucose [cytosol] + Pyruvate [cytosol] | several | - | ((Bacillus_velezensis_AS433__.RAST.CDS.3787 or Bacillus_velezensis_AS433__.RAST.CDS.3799 or Bacillus_velezensis_AS433__.RAST.CDS.3771) and (Bacillus_velezensis_AS433__.RAST.CDS.3798 or Bacillus_velezensis_AS433__.RAST.CDS.3786)) or (Bacillus_velezensis_AS433__.RAST.CDS.3797 or Bacillus_velezensis_AS433__.RAST.CDS.3788) | -
L-cysteinylglycine transport via ABC system | ATP [cytosol] + L-cysteinylglycine [extracellular space] + H2O [cytosol] → ADP [cytosol] + L-cysteinylglycine [cytosol] + H+ [cytosol] + phosphate [cytosol] | several | - | (Bacillus_velezensis_AS433__.RAST.CDS.895 or Bacillus_velezensis_AS433__.RAST.CDS.1373 or Bacillus_velezensis_AS433__.RAST.CDS.1142 or Bacillus_velezensis_AS433__.RAST.CDS.1153) or (Bacillus_velezensis_AS433__.RAST.CDS.1151 or Bacillus_velezensis_AS433__.RAST.CDS.893 or Bacillus_velezensis_AS433__.RAST.CDS.1145 or Bacillus_velezensis_AS433__.RAST.CDS.1367) or (Bacillus_velezensis_AS433__.RAST.CDS.1152 or Bacillus_velezensis_AS433__.RAST.CDS.894 or Bacillus_velezensis_AS433__.RAST.CDS.1368 or Bacillus_velezensis_AS433__.RAST.CDS.1141) or Bacillus_velezensis_AS433__.RAST.CDS.1369 or (Bacillus_velezensis_AS433__.RAST.CDS.1149 or Bacillus_velezensis_AS433__.RAST.CDS.1143 or Bacillus_velezensis_AS433__.RAST.CDS.891) | -
choline transport via ABC system | ATP [cytosol] + Choline [extracellular space] + H2O [cytosol] → ADP [cytosol] + Choline [cytosol] + H+ [cytosol] + phosphate [cytosol] | several | - | (Bacillus_velezensis_AS433__.RAST.CDS.3277 or Bacillus_velezensis_AS433__.RAST.CDS.3283) and (Bacillus_velezensis_AS433__.RAST.CDS.3282 or Bacillus_velezensis_AS433__.RAST.CDS.3276) and (Bacillus_velezensis_AS433__.RAST.CDS.3281 or Bacillus_velezensis_AS433__.RAST.CDS.3275) and (Bacillus_velezensis_AS433__.RAST.CDS.3280 or Bacillus_velezensis_AS433__.RAST.CDS.3274) | -
Choline ABC transport | ATP [cytosol] + Choline sulfate [extracellular space] + H2O [cytosol] → ADP [cytosol] + Choline sulfate [cytosol] + H+ [cytosol] + phosphate [cytosol] | several | - | (Bacillus_velezensis_AS433__.RAST.CDS.3280 or Bacillus_velezensis_AS433__.RAST.CDS.3274) and (Bacillus_velezensis_AS433__.RAST.CDS.3281 or Bacillus_velezensis_AS433__.RAST.CDS.3275) and (Bacillus_velezensis_AS433__.RAST.CDS.3276 or Bacillus_velezensis_AS433__.RAST.CDS.3282) and (Bacillus_velezensis_AS433__.RAST.CDS.3277 or Bacillus_velezensis_AS433__.RAST.CDS.3283) | -
CO2 Transporter via Diffusion | CO2 [extracellular space] ⇌ CO2 [cytosol] | several | - | - | -
cobalt transport in/out via permease (no H+) | Co2+ [cytosol] ⇌ Co2+ [extracellular space] | several | - | Bacillus_velezensis_AS433__.RAST.CDS.818 or Bacillus_velezensis_AS433__.RAST.CDS.2464 | -
L-carnitine transport via ABC system | ATP [cytosol] + L-Carnitine [extracellular space] + H2O [cytosol] → ADP [cytosol] + L-Carnitine [cytosol] + H+ [cytosol] + phosphate [cytosol] | several | - | (Bacillus_velezensis_AS433__.RAST.CDS.3275 or Bacillus_velezensis_AS433__.RAST.CDS.3281) and (Bacillus_velezensis_AS433__.RAST.CDS.3282 or Bacillus_velezensis_AS433__.RAST.CDS.3276) and (Bacillus_velezensis_AS433__.RAST.CDS.3277 or Bacillus_velezensis_AS433__.RAST.CDS.3283) and (Bacillus_velezensis_AS433__.RAST.CDS.3280 or Bacillus_velezensis_AS433__.RAST.CDS.3274) | -
chromate transport out via proton antiport | chromate [cytosol] + H+ [extracellular space] ⇌ chromate [extracellular space] + H+ [cytosol] | several | - | Bacillus_velezensis_AS433__.RAST.CDS.3532 or Bacillus_velezensis_AS433__.RAST.CDS.3531 | -
cytosine transport in via proton symport | cytosine [extracellular space] + H+ [extracellular space] → cytosine [cytosol] + H+ [cytosol] | several | - | unknown gene and Bacillus_velezensis_AS433__.RAST.CDS.3807 | -
Crotono-betaine ABC transport | ATP [cytosol] + crotonobetaine [extracellular space] + H2O [cytosol] → ADP [cytosol] + crotonobetaine [cytosol] + H+ [cytosol] + phosphate [cytosol] | several | - | unknown gene and Bacillus_velezensis_AS433__.RAST.CDS.284 and Bacillus_velezensis_AS433__.RAST.CDS.285 | -
D-Alanine Transport via Proton Symport | D-alanine [extracellular space] + H+ [extracellular space] ⇌ D-alanine [cytosol] + H+ [cytosol] | several | - | (Bacillus_velezensis_AS433__.RAST.CDS.3926 or Bacillus_velezensis_AS433__.RAST.CDS.3314) or (unknown gene and (Bacillus_velezensis_AS433__.RAST.CDS.3314 or Bacillus_velezensis_AS433__.RAST.CDS.3926)) | -
Dextrin uptake via ABC transporter | ATP [cytosol] + Dextrin [extracellular space] + H2O [cytosol] → ADP [cytosol] + Dextrin [cytosol] + H+ [cytosol] + phosphate [cytosol] | several | - | - | -
Deoxyribose transport via ABC system | ATP [cytosol] + 2-deoxy-D-ribose [extracellular space] + H2O [cytosol] → ADP [cytosol] + 2-deoxy-D-ribose [cytosol] + H+ [cytosol] + phosphate [cytosol] | several | - | Bacillus_velezensis_AS433__.RAST.CDS.3510 and Bacillus_velezensis_AS433__.RAST.CDS.3513 and Bacillus_velezensis_AS433__.RAST.CDS.3511 and Bacillus_velezensis_AS433__.RAST.CDS.3512 | -
d_Serine transport via proton symport | H+ [extracellular space] + D-serine [extracellular space] ⇌ H+ [cytosol] + D-serine [cytosol] | several | - | Bacillus_velezensis_AS433__.RAST.CDS.3314 or Bacillus_velezensis_AS433__.RAST.CDS.3926 | -
ethanesulfonate transport via ABC system | ATP [cytosol] + ethanesulfonate [extracellular space] + H2O [cytosol] → ADP [cytosol] + ethanesulfonate [cytosol] + H+ [cytosol] + phosphate [cytosol] | several | - | Bacillus_velezensis_AS433__.RAST.CDS.898 and Bacillus_velezensis_AS433__.RAST.CDS.900 and Bacillus_velezensis_AS433__.RAST.CDS.899 | -
ethanol reversible transport via proton symport | Ethanol [extracellular space] + H+ [extracellular space] ⇌ Ethanol [cytosol] + H+ [cytosol] | several | - | - | -
iron (II) transport via ABC system | ATP [cytosol] + Fe2+ [extracellular space] + H2O [cytosol] → ADP [cytosol] + Fe2+ [cytosol] + H+ [cytosol] + phosphate [cytosol] | several | - | - | -
iron (III) transport via ABC system | ATP [cytosol] + Fe3+ [extracellular space] + H2O [cytosol] → ADP [cytosol] + Fe3+ [cytosol] + H+ [cytosol] + phosphate [cytosol] | several | 3.6.3.30 | - | -
iron III transport | Fe3+ [extracellular space] → Fe3+ [cytosol] | several | - | Bacillus_velezensis_AS433__.RAST.CDS.3760 and unknown gene | -
Ferrichrome transport via ABC module | ATP [cytosol] + Ferrichrome [extracellular space] + H2O [cytosol] → ADP [cytosol] + Ferrichrome [cytosol] + H+ [cytosol] + phosphate [cytosol] | several | - | unknown genes and (Bacillus_velezensis_AS433__.RAST.CDS.3214 or Bacillus_velezensis_AS433__.RAST.CDS.3793) and unknown gene) or Bacillus_velezensis_AS433__.RAST.CDS.1050 | -
iron (III) dicitrate transport via ABC system | ATP [cytosol] + 2 Citrate [extracellular space] + Fe3+ [extracellular space] + H2O [cytosol] → ADP [cytosol] + 2 Citrate [cytosol] + Fe3+ [cytosol] + H+ [cytosol] + phosphate [cytosol] | several | - | Bacillus_velezensis_AS433__.RAST.CDS.3794 | -
formate transport in via proton symport | Formate [extracellular space] + H+ [extracellular space] ⇌ Formate [cytosol] + H+ [cytosol] | several | - | Bacillus_velezensis_AS433__.RAST.CDS.2599 | -
D-fructose transport via PEP:Pyr PTS | D-Fructose [extracellular space] + Phosphoenolpyruvate [cytosol] → D-Fructose 1-phosphate [cytosol] + Pyruvate [cytosol] | several | - | Bacillus_velezensis_AS433__.RAST.CDS.1514 and unknown gene and Bacillus_velezensis_AS433__.RAST.CDS.1467 and Bacillus_velezensis_AS433__.RAST.CDS.1514 and Bacillus_velezensis_AS433__.RAST.CDS.1514 | -
D-galactonate transport via proton symport, reversible | D-Galactonate [extracellular space] + H+ [extracellular space] ⇌ D-Galactonate [cytosol] + H+ [cytosol] | several | - | Bacillus_velezensis_AS433__.RAST.CDS.301 | -
Galactitol transport via PEP:Pyr PTS | galactitol [extracellular space] + Phosphoenolpyruvate [cytosol] → Galactitol 1-phosphate [cytosol] + Pyruvate [cytosol] | several | - | unknown genes and Bacillus_velezensis_AS433__.RAST.CDS.1467 | -
galacturonate transport in via proton symport | D-Galacturonate [cytosol] + H+ [cytosol] ⇌ D-Galacturonate [extracellular space] + H+ [extracellular space] | several | - | Bacillus_velezensis_AS433__.RAST.CDS.1928 | -
D-Galactose Transport via Proton Symport | D-Galactose [extracellular space] + 2 H+ [extracellular space] ⇌ D-Galactose [cytosol] + 2 H+ [cytosol] | several | - | Bacillus_velezensis_AS433__.RAST.CDS.3308 | -
D-glucosamine transport via PEP:Pyr PTS | D-Glucosamine [extracellular space] + Phosphoenolpyruvate [cytosol] → D-Glucosamine 6-phosphate [cytosol] + Pyruvate [cytosol] | several | - | unknown gene and Bacillus_velezensis_AS433__.RAST.CDS.1467 | -
gbbtn[c] ABC transport | ATP [cytosol] + gamma-butyrobetaine [extracellular space] + H2O [cytosol] → ADP [cytosol] + gamma-butyrobetaine [cytosol] + H+ [cytosol] + phosphate [cytosol] | several | - | unknown gene and Bacillus_velezensis_AS433__.RAST.CDS.284 and Bacillus_velezensis_AS433__.RAST.CDS.285 | -
Glycoaldehydye reversible transport | glycolaldehyde [extracellular space] ⇌ glycolaldehyde [cytosol] | several | - | - | -
glucuronate transport in via proton symport | D-glucuronate [extracellular space] + H+ [extracellular space] ⇌ D-glucuronate [cytosol] + H+ [cytosol] | several | - | Bacillus_velezensis_AS433__.RAST.CDS.1928 | -
D-glucose transport via ABC system | ATP [cytosol] + D-glucose [extracellular space] + H2O [cytosol] → ADP [cytosol] + D-glucose [cytosol] + H+ [cytosol] + phosphate [cytosol] | several | 3.6.3.17 | (Bacillus_velezensis_AS433__.RAST.CDS.2907 and Bacillus_velezensis_AS433__.RAST.CDS.2908 and Bacillus_velezensis_AS433__.RAST.CDS.2909) or (Bacillus_velezensis_AS433__.RAST.CDS.3817 or Bacillus_velezensis_AS433__.RAST.CDS.3131) | -
D-glucose transport via PEP:Pyr PTS | D-glucose [extracellular space] + Phosphoenolpyruvate [cytosol] → D-Glucose 6-phosphate [cytosol] + Pyruvate [cytosol] | several | - | (Bacillus_velezensis_AS433__.RAST.CDS.1465 and (Bacillus_velezensis_AS433__.RAST.CDS.2183 or Bacillus_velezensis_AS433__.RAST.CDS.1465) and Bacillus_velezensis_AS433__.RAST.CDS.1465) or (Bacillus_velezensis_AS433__.RAST.CDS.1467 and (Bacillus_velezensis_AS433__.RAST.CDS.2183 or Bacillus_velezensis_AS433__.RAST.CDS.1465) and unknown gene and Bacillus_velezensis_AS433__.RAST.CDS.1465 and Bacillus_velezensis_AS433__.RAST.CDS.1465) or (Bacillus_velezensis_AS433__.RAST.CDS.834 and Bacillus_velezensis_AS433__.RAST.CDS.834) | -
D-glucose transport in via proton symport | D-glucose [extracellular space] + H+ [extracellular space] → D-glucose [cytosol] + H+ [cytosol] | several | - | Bacillus_velezensis_AS433__.RAST.CDS.165 | -
L-glutamine transport via ABC system | ATP [cytosol] + L-glutamine [extracellular space] + H2O [cytosol] → ADP [cytosol] + L-glutamine [cytosol] + H+ [cytosol] + phosphate [cytosol] | several | 3.6.3.21 | (Bacillus_velezensis_AS433__.RAST.CDS.2625 or Bacillus_velezensis_AS433__.RAST.CDS.2626) and Bacillus_velezensis_AS433__.RAST.CDS.2624 and Bacillus_velezensis_AS433__.RAST.CDS.2623 | -
Transport of L-Glutamine  via Sodium Symport, Reversible | L-glutamine [extracellular space] + Sodium [extracellular space] → L-glutamine [cytosol] + Sodium [cytosol] | several | - | Bacillus_velezensis_AS433__.RAST.CDS.236 | -
L-glutamate transport via proton symport, reversible | L-glutamate [extracellular space] + H+ [extracellular space] ⇌ L-glutamate [cytosol] + H+ [cytosol] | several | - | Bacillus_velezensis_AS433__.RAST.CDS.232 or Bacillus_velezensis_AS433__.RAST.CDS.1040 | -
Glycyl-L-asparagine transport via ABC system | ATP [cytosol] + Glycyl-L-asparagine [extracellular space] + H2O [cytosol] → ADP [cytosol] + Glycyl-L-asparagine [cytosol] + H+ [cytosol] + phosphate [cytosol] | several | - | (Bacillus_velezensis_AS433__.RAST.CDS.895 or Bacillus_velezensis_AS433__.RAST.CDS.1142 or Bacillus_velezensis_AS433__.RAST.CDS.1373 or Bacillus_velezensis_AS433__.RAST.CDS.1153) or (Bacillus_velezensis_AS433__.RAST.CDS.1367 or Bacillus_velezensis_AS433__.RAST.CDS.1151 or Bacillus_velezensis_AS433__.RAST.CDS.893 or Bacillus_velezensis_AS433__.RAST.CDS.1145) or (Bacillus_velezensis_AS433__.RAST.CDS.1152 or Bacillus_velezensis_AS433__.RAST.CDS.894 or Bacillus_velezensis_AS433__.RAST.CDS.1368 or Bacillus_velezensis_AS433__.RAST.CDS.1141) or Bacillus_velezensis_AS433__.RAST.CDS.1369 or (Bacillus_velezensis_AS433__.RAST.CDS.891 or Bacillus_velezensis_AS433__.RAST.CDS.1143 or Bacillus_velezensis_AS433__.RAST.CDS.1149) | -
Glycyl-L-aspartate transport via ABC system | ATP [cytosol] + Glycyl-L-aspartate [extracellular space] + H2O [cytosol] → ADP [cytosol] + Glycyl-L-aspartate [cytosol] + H+ [cytosol] + phosphate [cytosol] | several | - | (Bacillus_velezensis_AS433__.RAST.CDS.1373 or Bacillus_velezensis_AS433__.RAST.CDS.1142 or Bacillus_velezensis_AS433__.RAST.CDS.895 or Bacillus_velezensis_AS433__.RAST.CDS.1153) or (Bacillus_velezensis_AS433__.RAST.CDS.1367 or Bacillus_velezensis_AS433__.RAST.CDS.1145 or Bacillus_velezensis_AS433__.RAST.CDS.893 or Bacillus_velezensis_AS433__.RAST.CDS.1151) or (Bacillus_velezensis_AS433__.RAST.CDS.1141 or Bacillus_velezensis_AS433__.RAST.CDS.1368 or Bacillus_velezensis_AS433__.RAST.CDS.894 or Bacillus_velezensis_AS433__.RAST.CDS.1152) or Bacillus_velezensis_AS433__.RAST.CDS.1369 or (Bacillus_velezensis_AS433__.RAST.CDS.891 or Bacillus_velezensis_AS433__.RAST.CDS.1149 or Bacillus_velezensis_AS433__.RAST.CDS.1143) | -
Glycine betaine transport via ABC system | ATP [cytosol] + glycine betaine [extracellular space] + H2O [cytosol] → ADP [cytosol] + glycine betaine [cytosol] + H+ [cytosol] + phosphate [cytosol] | several | - | (unknown gene and Bacillus_velezensis_AS433__.RAST.CDS.284 and Bacillus_velezensis_AS433__.RAST.CDS.285) or Bacillus_velezensis_AS433__.RAST.CDS.284 | -
Glycine betaine transport via proton symport, reversible | glycine betaine [extracellular space] + H+ [extracellular space] ⇌ glycine betaine [cytosol] + H+ [cytosol] | several | - | Bacillus_velezensis_AS433__.RAST.CDS.2904 | -
glycerol-3-phosphate transport in via proton symport irreversible | Glycerol 3-phosphate [extracellular space] + H+ [extracellular space] → Glycerol 3-phosphate [cytosol] + H+ [cytosol] | several | - | Bacillus_velezensis_AS433__.RAST.CDS.215 | -
Gly-Cys ABC transporter | ATP [cytosol] + Gly-Cys [extracellular space] + H2O [cytosol] → ADP [cytosol] + Gly-Cys [cytosol] + H+ [cytosol] + phosphate [cytosol] | several | - | (Bacillus_velezensis_AS433__.RAST.CDS.1153 or Bacillus_velezensis_AS433__.RAST.CDS.1142 or Bacillus_velezensis_AS433__.RAST.CDS.1373 or Bacillus_velezensis_AS433__.RAST.CDS.895) or (Bacillus_velezensis_AS433__.RAST.CDS.893 or Bacillus_velezensis_AS433__.RAST.CDS.1145 or Bacillus_velezensis_AS433__.RAST.CDS.1151 or Bacillus_velezensis_AS433__.RAST.CDS.1367) or (Bacillus_velezensis_AS433__.RAST.CDS.1368 or Bacillus_velezensis_AS433__.RAST.CDS.1141 or Bacillus_velezensis_AS433__.RAST.CDS.1152 or Bacillus_velezensis_AS433__.RAST.CDS.894) or Bacillus_velezensis_AS433__.RAST.CDS.1369 or (Bacillus_velezensis_AS433__.RAST.CDS.891 or Bacillus_velezensis_AS433__.RAST.CDS.1143 or Bacillus_velezensis_AS433__.RAST.CDS.1149) | -